thioredoxin pathway

Organism: Anacardium occidentale
Source: CashewCyc enzyme list, placed on PMN pathways by enzyme name (computationally predicted pathway/genome database)

Identifier: THIOREDOX-PWY
Pathway class: Reductant Biosynthesis
Evidence in the reference record: experimental

Summary (from the reference record of this pathway):
General background: Thioredoxins are ubiquitous small proteins, i.e. thiol:disulfide oxidoreductases, which contain a reactive disulfide bridge. Therefore reduced thioredoxins have the ability to regulate a vast number of physiological functions by reducing disulfide bridges on target proteins. The so oxidized thiredoxins are then reduced back by thioredoxin reductases; the cyclic process referred to as thioredoxin system [PMID 15012197]. Thioredoxins are found in different cellular components such as cytosol (TRXh), mitochondria and chloroplasts (TRXm, f, x and y). Those thioredoxins are reduced by different electron donor systems; the chloroplastic thioredoxins using ferredoxin and the cytosolic/mitochondrial thioredoxins NADPH as electron source [PMID 15642341]. About the pathway: Two genes (NTRA, NTRB) encoding cytosolic and mitochondrial isoforms of thioredoxin disulfide reductase have been identified and partially characterized in Arabidopsis thaliana [PMID 8308900]. Using knock-out mutants of Arabidopsis the two genes have been shown to both express two splice variants each, encoding for cytosolic and mitochondrial isoforms. The results indicate that NTRA codes mainly for the cytosolic isoform and NTRB represents the major mitochondrial form [PMID 8308900] [PMID 15642341]. Recently a third isoform NTRC has been identified in rice which counterpart in Arabidopsis thaliana appears to be involved in plant protection against oxidative stress [PMID 15292215].

Reactions in order:
1. an oxidized thioredoxin + NADPH + H+ => a reduced thioredoxin + NADP+ (EC 1.8.1.9; THIOREDOXIN-REDUCT-NADPH-RXN)
   enzyme: thioredoxin reductase, encoded by Anaoc.0933s0002, Anaoc.0109s0003, Anaoc.0014s0627, Anaoc.0014s0774, Anaoc.0007s1245, Anaoc.0008s0280, Anaoc.0014s0952, Anaoc.0017s0059, Anaoc.0008s0281, Anaoc.0014s0702, Anaoc.0017s0013, Anaoc.0598s0015, Anaoc.0956s0003, Anaoc.0001s1118, Anaoc.0002s1545, Anaoc.0006s1410, Anaoc.0002s1548, Anaoc.0004s0272, Anaoc.0003s0193, Anaoc.0052s0001, Anaoc.0006s0351, Anaoc.0006s0514, Anaoc.0002s1145, Anaoc.0006s0659, Anaoc.0006s1407, Anaoc.0018s0536, Anaoc.0018s0538, Anaoc.0018s0450, Anaoc.0016s0631, Anaoc.0599s0031, Anaoc.0013s0469, Anaoc.0016s0608, Anaoc.0010s0474, Anaoc.0004s1826
   follows step 2
2. a reduced thioredoxin + an oxidized electron carrier => an oxidized thioredoxin + a reduced two electron carrier (THIOREDOXIN-RXN)
   no enzyme is linked to this step in the database

Genes (34): Anaoc.0933s0002, Anaoc.0109s0003, Anaoc.0014s0627, Anaoc.0014s0774, Anaoc.0007s1245, Anaoc.0008s0280, Anaoc.0014s0952, Anaoc.0017s0059, Anaoc.0008s0281, Anaoc.0014s0702, Anaoc.0017s0013, Anaoc.0598s0015, Anaoc.0956s0003, Anaoc.0001s1118, Anaoc.0002s1545, Anaoc.0006s1410, Anaoc.0002s1548, Anaoc.0004s0272, Anaoc.0003s0193, Anaoc.0052s0001, Anaoc.0006s0351, Anaoc.0006s0514, Anaoc.0002s1145, Anaoc.0006s0659, Anaoc.0006s1407, Anaoc.0018s0536, Anaoc.0018s0538, Anaoc.0018s0450, Anaoc.0016s0631, Anaoc.0599s0031, Anaoc.0013s0469, Anaoc.0016s0608, Anaoc.0010s0474, Anaoc.0004s1826
